Clusters of the STRING functional association network
Organism: Nicotiana tabacum

Ribonuclease H domain, and E motif: LOC107762996, LOC107763105, LOC107770657, LOC107784934, LOC107791974, LOC107823639
Cell wall/vacuolar inhibitor of fructosidase, and Histidine metabolic process: LOC107775540, LOC107785607, LOC107800914, LOC107803582, LOC107810190, LOC107826196
Mixed, incl. Positive regulation of mRNA processing, and RNA recognition motif. (a.k.a. RRM, RBD, or RNP domain): LOC107765513, LOC107776408, LOC107778330, LOC107780634, LOC107799506, LOC107816343, LOC107820432
Reverse transcriptase, RNA-dependent DNA polymerase, and Integrase, catalytic core: LOC107760695, LOC107761498, LOC107763414, LOC107763525, LOC107764854, LOC107765039, LOC107765295, LOC107765733, LOC107767008, LOC107768896, LOC107769705, LOC107771436, LOC107772404, LOC107776066, LOC107776787, LOC107782470, LOC107784233, LOC107784917, LOC107784833, LOC107785320, LOC107785424, LOC107786530, LOC107792618, LOC107795672, LOC107797775, LOC107798327, LOC107799647, LOC107800689, LOC107801379, LOC107801933, LOC107802052, LOC107803619, LOC107804460, LOC107806527, LOC107806618, LOC107809743, LOC107813444, LOC107813491, LOC107815043, LOC107816573, LOC107820051, LOC107820618, LOC107822415, LOC107823265, LOC107824125, LOC107825014, LOC107825199, LOC107825843, LOC107826699, LOC107831239
Mixed, incl. Reverse transcriptase, RNA-dependent DNA polymerase, and Integrase core domain: LOC107760695, LOC107761498, LOC107763414, LOC107763525, LOC107765039, LOC107765733, LOC107767008, LOC107768896, LOC107769705, LOC107771436, LOC107776066, LOC107776787, LOC107784233, LOC107784917, LOC107785320, LOC107785424, LOC107786530, LOC107792618, LOC107795672, LOC107797775, LOC107798327, LOC107799647, LOC107800689, LOC107801933, LOC107802052, LOC107803619, LOC107804460, LOC107806527, LOC107806618, LOC107809743, LOC107813491, LOC107815043, LOC107816573, LOC107820051, LOC107820618, LOC107822415, LOC107823265, LOC107824125, LOC107825014, LOC107825199, LOC107825843, LOC107831239
Mixed, incl. GAG-pre-integrase domain, and Reverse transcriptase, RNA-dependent DNA polymerase: LOC107763525, LOC107765039, LOC107767008, LOC107768896, LOC107776066, LOC107776787, LOC107784917, LOC107786530, LOC107792618, LOC107795672, LOC107797775, LOC107798327, LOC107799647, LOC107800689, LOC107802052, LOC107803619, LOC107804460, LOC107806527, LOC107809743, LOC107813491, LOC107820618, LOC107822415, LOC107824125, LOC107825199
Mixed, incl. GAG-pre-integrase domain, and Reverse transcriptase, RNA-dependent DNA polymerase: LOC107763525, LOC107765039, LOC107768896, LOC107776787, LOC107784917, LOC107795672, LOC107797775, LOC107820618, LOC107822415, LOC107824125, LOC107825199
Mixed, incl. GAG-pre-integrase domain: LOC107768896, LOC107784917, LOC107795672, LOC107797775, LOC107822415
Integrase, catalytic core, and Reverse transcriptase, RNA-dependent DNA polymerase: LOC107776066, LOC107786530, LOC107799647, LOC107800689, LOC107802052, LOC107803619, LOC107804460, LOC107806527, LOC107809743, LOC107813491
Uncharacterized: LOC107776066, LOC107786530, LOC107803619, LOC107804460, LOC107813491
Mixed, incl. Integrase core domain, and Reverse transcriptase, RNA-dependent DNA polymerase: LOC107760695, LOC107761498, LOC107763414, LOC107765733, LOC107769705, LOC107771436, LOC107784233, LOC107785320, LOC107785424, LOC107801933, LOC107806618, LOC107815043, LOC107816573, LOC107820051, LOC107823265, LOC107825014, LOC107825843, LOC107831239
Mixed, incl. Integrase core domain, and Integrase, catalytic core: LOC107763414, LOC107765733, LOC107771436, LOC107785320, LOC107801933, LOC107825014
Uncharacterized: LOC107769705, LOC107784233, LOC107806618, LOC107815043, LOC107820051, LOC107825843
Reverse transcriptase (RNA-dependent DNA polymerase): LOC107764854, LOC107765295, LOC107772404, LOC107782470, LOC107784833, LOC107801379, LOC107813444, LOC107826699
Mostly uncharacterized, incl. Integrase core domain, and GAG-pre-integrase domain: LOC107762101, LOC107768107, LOC107772642, LOC107781394, LOC107786487, LOC107787448, LOC107790099, LOC107791254, LOC107795271, LOC107798213, LOC107799303, LOC107799352, LOC107805021, LOC107805479, LOC107811355, LOC107812302, LOC107813671, LOC107813834, LOC107822831, LOC107829681, LOC107830589, LOC107831156, LOC107832345
Mostly uncharacterized, incl. Integrase core domain, and GAG-pre-integrase domain: LOC107762101, LOC107768107, LOC107772642, LOC107781394, LOC107786487, LOC107787448, LOC107790099, LOC107791254, LOC107799352, LOC107805479, LOC107812302, LOC107813834, LOC107822831, LOC107829681, LOC107832345
Uncharacterized: LOC107772642, LOC107786487, LOC107787448, LOC107790099, LOC107805479, LOC107812302, LOC107813834
Mixed, incl. Glycine betaine transport, and Receptor-like protein kinase ANXUR1-like: LOC107762442, LOC107763441, LOC107779316, LOC107786283, LOC107787039, LOC107794311, LOC107801122, LOC107815464
Mixed, incl. GAG-pre-integrase domain, and Integrase, catalytic core: LOC107798213, LOC107799303, LOC107805021, LOC107811355, LOC107830589
Mixed, incl. Reverse transcriptase (RNA-dependent DNA polymerase), and GAG-pre-integrase domain: LOC107759875, LOC107760203, LOC107760234, LOC107764612, LOC107766470, LOC107767718, LOC107767857, LOC107769706, LOC107770862, LOC107771034, LOC107773197, LOC107774322, LOC107775013, LOC107783574, LOC107784511, LOC107786462, LOC107786535, LOC107787344, LOC107790126, LOC107796709, LOC107803510, LOC107808383, LOC107808805, LOC107810520, LOC107811511, LOC107813445, LOC107820606, LOC107829880, LOC107830276, LOC107831656
Reverse transcriptase (RNA-dependent DNA polymerase): LOC107759875, LOC107760234, LOC107764612, LOC107783574, LOC107786462, LOC107790126, LOC107803510, LOC107808383, LOC107808805, LOC107810520, LOC107813445, LOC107820606, LOC107830276
Reverse transcriptase (RNA-dependent DNA polymerase): LOC107760234, LOC107764612, LOC107786462, LOC107790126, LOC107803510, LOC107820606, LOC107830276
Mixed, incl. Reverse transcriptase, RNA-dependent DNA polymerase: LOC107759875, LOC107783574, LOC107808383, LOC107808805, LOC107810520, LOC107813445
Mixed, incl. GAG-pre-integrase domain, and Reverse transcriptase (RNA-dependent DNA polymerase): LOC107760203, LOC107766470, LOC107767718, LOC107767857, LOC107770862, LOC107773197, LOC107775013, LOC107784511, LOC107786535, LOC107787344, LOC107796709, LOC107811511, LOC107829880, LOC107831656
Uncharacterized: LOC107760203, LOC107773197, LOC107787344, LOC107811511, LOC107831656
Mostly uncharacterized, incl. GAG-pre-integrase domain: LOC107767718, LOC107775013, LOC107784511, LOC107786535, LOC107796709, LOC107829880
DDE transposase retroviral integrase sub-family, and Reverse transcriptase, RNA-dependent DNA polymerase: LOC107773030, LOC107778502, LOC107781705, LOC107785071, LOC107786370, LOC107788322, LOC107791242, LOC107792413, LOC107795933, LOC107796672, LOC107797086, LOC107800925, LOC107805752, LOC107818252, LOC107822268, LOC107829426, LOC107831768
Reverse transcriptase, RNA-dependent DNA polymerase: LOC107773030, LOC107785071, LOC107795933, LOC107796672, LOC107818252
Integrase, catalytic core, and Reverse transcriptase, RNA-dependent DNA polymerase: LOC107781705, LOC107786370, LOC107788322, LOC107791242, LOC107800925
Mixed, incl. DDE transposase retroviral integrase sub-family: LOC107765984, LOC107776213, LOC107795326, LOC107796600, LOC107808230, LOC107822347, LOC107829687
Uncharacterized: LOC107763573, LOC107775680, LOC107799302, LOC107817834, LOC107824427
Mixed, incl. DDE transposase retroviral integrase sub-family, and Reverse transcriptase, RNA-dependent DNA polymerase: LOC107762122, LOC107770641, LOC107776333, LOC107778626, LOC107794761, LOC107796940, LOC107799530, LOC107801187, LOC107804486, LOC107816502, LOC107828875
Uncharacterized: LOC107770641, LOC107796940, LOC107801187, LOC107804486, LOC107816502, LOC107828875
poly(A) binding, and Thaumatin, conserved site: LOC107774489, LOC107784011, LOC107788614, LOC107789104, LOC107791193, LOC107799313, LOC107800611, LOC107805490, LOC107808661, LOC107826742, LOC107831077, LOC107832550
Mixed, incl. GAG-pre-integrase domain, and DDE transposase retroviral integrase sub-family: LOC107762122, LOC107776333, LOC107778626, LOC107794761, LOC107799530
Reverse transcriptase, RNA-dependent DNA polymerase: LOC107760001, LOC107772608, LOC107808608, LOC107814893, LOC107829758
Mixed, incl. GAG-pre-integrase domain, and Reverse transcriptase, RNA-dependent DNA polymerase: LOC107767711, LOC107782513, LOC107783868, LOC107786392, LOC107786759, LOC107789712, LOC107792737, LOC107802344, LOC107811208, LOC107816345, LOC107826905
GAG-pre-integrase domain, and Reverse transcriptase, RNA-dependent DNA polymerase: LOC107767711, LOC107782513, LOC107786392, LOC107786759, LOC107792737, LOC107816345
Reverse transcriptase, RNA-dependent DNA polymerase, and Integrase core domain: LOC107762549, LOC107763038, LOC107768575, LOC107771645, LOC107772940, LOC107774997, LOC107776368, LOC107777385, LOC107780109, LOC107780690, LOC107782295, LOC107792827, LOC107793230, LOC107795068, LOC107796866, LOC107799359, LOC107801455, LOC107805867, LOC107809227, LOC107810113, LOC107811963, LOC107818968, LOC107824104, LOC107825012, LOC107825082, LOC107826933, LOC107830840
Integrase core domain, and Reverse transcriptase, RNA-dependent DNA polymerase: LOC107762549, LOC107763038, LOC107768575, LOC107777385, LOC107780109, LOC107780690, LOC107782295, LOC107796866, LOC107801455, LOC107809227, LOC107811963, LOC107818968, LOC107824104, LOC107825012, LOC107825082, LOC107826933
